UDP-alpha-D-xylose biosynthesis in Flavobacterium cheniae

Class: Nucleotide-sugar biosynthesis. Proteins placed by automatic annotation (unreviewed entries).

Other members. Genes: IP97_01484 (A0A562KHC2)
